Myo-inositol degradation into acetyl-CoA in Sutcliffiella cohnii

Class: Polyol metabolism. Proteins placed by automatic annotation (unreviewed entries).

Sub-pathway: acetyl-CoA from myo-inositol
Step 7 of 7: methylmalonate-semialdehyde dehydrogenase (CoA acylating) (EC 1.2.1.27). Genes: iolA (BC6307_01880, A0A223KKU5), iolA (BC6307_05665, A0A223KN69)
  3-oxopropanoate + NAD(+) + CoA + H2O = hydrogencarbonate + acetyl-CoA + NADH + H(+) [RHEA:76615]
  2-methyl-3-oxopropanoate + NAD(+) + CoA + H2O = propanoyl-CoA + hydrogencarbonate + NADH + H(+) [RHEA:20804]
